Pathway: Bacterial secretion system - Pantoea alhagi
KEGG pathway palh03070
Organism: Pantoea alhagi (Prokaryotes > Bacteria > Enterobacteria > Pantoea)
Genes are placed on KEGG's reference pathway by orthology. The organism may not use every step.
Class: Environmental Information Processing > Membrane transport

[Genes]
- B1H58_10505: outer membrane channel protein TolC [K12340]
- B1H58_04410: EscC/YscC/HrcC family type III secretion system outer membrane ring protein [K03219]
- B1H58_04480: hypothetical protein [K04058]
- B1H58_04390: EscJ/YscJ/HrcJ family type III secretion inner membrane ring protein [K03222]
- B1H58_04445: EscR/YscR/HrcR family type III secretion system export apparatus protein [K03226]
- B1H58_04440: EscS/YscS/HrcS family type III secretion system export apparatus protein [K03227]
- B1H58_04435: EscT/YscT/HrcT family type III secretion system export apparatus protein [K03228]
- B1H58_04430: EscU/YscU/HrcU family type III secretion system export apparatus switch protein [K03229]
- B1H58_04475: EscV/YscV/HrcV family type III secretion system export apparatus protein [K03230]
- B1H58_04465: EscN/YscN/HrcN family type III secretion system ATPase [K03224; EC 7.4.2.8]
- B1H58_04450: hypothetical protein [K03225]
- B1H58_04400: hypothetical protein [K03223]
- B1H58_05685: hypothetical protein [K02464; EC 3.4.23.43, 2.1.1.-]
- B1H58_01995: protein-export membrane protein SecD [K03072]
- B1H58_01990: protein-export membrane protein SecF [K03074]
- B1H58_08915: preprotein translocase subunit SecE [K03073]
- B1H58_05030: preprotein translocase subunit SecG [K03075]
- B1H58_05575: preprotein translocase subunit SecY [K03076]
- B1H58_02000: preprotein translocase subunit YajC [K03210]
- B1H58_07540: membrane protein insertase YidC [K03217]
- B1H58_03485: preprotein translocase subunit SecA [K03070; EC 7.4.2.8]
- B1H58_03490: SecA regulator SecM [K13301]
- B1H58_06235: signal recognition particle-docking protein FtsY [K03110]
- B1H58_08160: protein-export chaperone SecB [K03071]
- B1H58_11715: signal recognition particle protein [K03106; EC 3.6.5.4]
- B1H58_08785: Sec-independent protein translocase TatA [K03116]
- B1H58_08795: twin arginine-targeting protein translocase TatC [K03118]
- tatE (B1H58_01440): Sec-independent protein translocase TatE [K03425]
- B1H58_04030: type IV secretion protein Rhs [K11904]
- B1H58_12935: hypothetical protein [K11903]
- B1H58_09685: Hcp1 family type VI secretion system effector [K11903]
- B1H58_03480: hypothetical protein [K11903]
- B1H58_04095: hypothetical protein [K11903]
- B1H58_04155: type VI secretion system-associated lipoprotein [K11906]
- B1H58_09690: type VI secretion system-associated lipoprotein [K11906]
- B1H58_04140: type VI secretion system protein ImpL [K11891]
- B1H58_09705: type VI secretion protein [K11891]
- B1H58_18520: type VI secretion system protein ImpL [K11891]
- B1H58_04145: hypothetical protein [K11892]
- B1H58_09700: hypothetical protein [K11892]
- B1H58_18515: hypothetical protein [K11892]
- B1H58_09650: ClpV1 family T6SS ATPase [K11907]
- B1H58_04045: ClpV1 family T6SS ATPase [K11907]
